Pathway: Acarbose and validamycin biosynthesis - Phototrophicus methaneseepsis
KEGG pathway pmet00525
Organism: Phototrophicus methaneseepsis (Prokaryotes > Bacteria > Chloroflexota > Phototrophicus)
Derived from the reference map by orthology, which does not show that the pathway is active here.
Class: Metabolism > Biosynthesis of other secondary metabolites

[Reactions]
D-Glucose 1-phosphate => dTDP-glucose. dTTP + D-Glucose 1-phosphate <=> Diphosphate + dTDP-glucose (R02328, EC 2.7.7.24). Catalysed by glucose-1-phosphate thymidylyltransferase: G4Y79_10560, G4Y79_11955, G4Y79_14830, G4Y79_21945; UDP-N-acetylglucosamine diphosphorylase / glucose-1-phosphate thymidylyltransferase / UDP-N-acetylgalactosamine diphosphorylase / glucosamine-1-phosphate N-acetyltransferase / galactosamine-1-phosphate N-acetyltransferase: G4Y79_09885.
dTDP-glucose => dTDP-4-oxo-6-deoxy-D-glucose. dTDP-glucose <=> dTDP-4-oxo-6-deoxy-D-glucose + H2O (R06513, EC 4.2.1.46). Catalysed by dTDP-glucose 4,6-dehydratase: rfbB (G4Y79_11945), G4Y79_15940.
